L-lysine biosynthesis via DAP pathway in Thermoanaerobacterium xylanolyticum LX-11

Class: Amino-acid biosynthesis. Proteins placed by automatic annotation (unreviewed entries).

Sub-pathway: (S)-tetrahydrodipicolinate from L-aspartate
Step 1 of 4: aspartate kinase (EC 2.7.2.4). Genes: Thexy_1274 (F6BFG8)
  L-aspartate + ATP = 4-phospho-L-aspartate + ADP [RHEA:23776]
Step 2 of 4: aspartate-semialdehyde dehydrogenase (EC 1.2.1.11). Genes: asd (Thexy_1656, F6BI11)
  L-aspartate 4-semialdehyde + phosphate + NADP(+) = 4-phospho-L-aspartate + NADPH + H(+) [RHEA:24284]
Step 3 of 4: 4-hydroxy-tetrahydrodipicolinate synthase (EC 4.3.3.7). Genes: dapA (Thexy_1657, F6BI12)
  L-aspartate 4-semialdehyde + pyruvate = (2S,4S)-4-hydroxy-2,3,4,5-tetrahydrodipicolinate + H2O + H(+) [RHEA:34171]
Step 4 of 4: 4-hydroxy-tetrahydrodipicolinate reductase (EC 1.17.1.8). Genes: dapB (Thexy_1658, F6BI13)
  (S)-2,3,4,5-tetrahydrodipicolinate + NAD(+) + H2O = (2S,4S)-4-hydroxy-2,3,4,5-tetrahydrodipicolinate + NADH + H(+) [RHEA:35323]
  (S)-2,3,4,5-tetrahydrodipicolinate + NADP(+) + H2O = (2S,4S)-4-hydroxy-2,3,4,5-tetrahydrodipicolinate + NADPH + H(+) [RHEA:35331]

Sub-pathway: LL-2,6-diaminopimelate from (S)-tetrahydrodipicolinate (acetylase route)
Step 1 of 3: tetrahydrodipicolinate N-acetyltransferase (EC 2.3.1.89). Genes: dapH (Thexy_1659, F6BI14)
  (S)-2,3,4,5-tetrahydrodipicolinate + acetyl-CoA + H2O = L-2-acetamido-6-oxoheptanedioate + CoA [RHEA:13085]

Sub-pathway: DL-2,6-diaminopimelate from LL-2,6-diaminopimelate
Step 1 of 1: diaminopimelate epimerase (EC 5.1.1.7). Genes: dapF (Thexy_1400, F6BG88)
  (2S,6S)-2,6-diaminopimelate = meso-2,6-diaminopimelate [RHEA:15393]

Sub-pathway: L-lysine from DL-2,6-diaminopimelate
Step 1 of 1: diaminopimelate decarboxylase (EC 4.1.1.20). Genes: lysA (Thexy_0507, F6BHH7)
  meso-2,6-diaminopimelate + H(+) = L-lysine + CO2 [RHEA:15101]
